Organism: Oryza sativa Kitaake
Source: MapMan bin assignment (PLAZA 5.0)

Subunit U2AF1/U2AF35 (3):
OsKitaake01g273000, OsKitaake05g263800, OsKitaake09g148400

Large subunit U2AF2/U2AF65 (2):
OsKitaake11g208500, OsKitaake11g233700

MapMan bin: RNA processing > pre-mRNA splicing > U2-type-intron-specific major spliceosome > U2 small nuclear ribonucleoprotein particle (snRNP) > U2AF pre-RNA splicing auxiliary factor heterodimer
Identifier: 16.2.1.2.11
Parent bin: RNA processing > pre-mRNA splicing > U2-type-intron-specific major spliceosome > U2 small nuclear ribonucleoprotein particle (snRNP)
Child terms with annotated genes: RNA processing > pre-mRNA splicing > U2-type-intron-specific major spliceosome > U2 small nuclear ribonucleoprotein particle (snRNP) > U2AF pre-RNA splicing auxiliary factor heterodimer > small subunit U2AF1/U2AF35 (3); RNA processing > pre-mRNA splicing > U2-type-intron-specific major spliceosome > U2 small nuclear ribonucleoprotein particle (snRNP) > U2AF pre-RNA splicing auxiliary factor heterodimer > large subunit U2AF2/U2AF65 (2)
